Med29
Organism: Mus musculus (translated from human by orthology)
Identifier: Q9DB91
Protein name: Mediator of RNA polymerase II transcription subunit 29

Regulation collected from pathway and interaction resources:
- Cdk8 (Cyclin-dependent kinase 8) acts on Med29 [HINT, PhosphoPoint, SPIKE; PMID 15175163, 26496610, 29568061, 32707033, 33961781, 35271311, 17145710]
- Ar (Androgen receptor) regulates transcription of Med29 [HTRIdb; PMID 20610535]
- Nr1i2 (Nuclear receptor subfamily 1 group I member 2) induces transcription of Med29 [HTRI, HTRIdb, DoRothEA confidence D; PMID 19129222]
- Binding partners, no direction known: Ccnc [HINT, SPIKE; PMID 15175163, 33961781, 35271311, 17145710]; Cdk19 [HINT, SPIKE; PMID 15175163, 32707033, 33961781, 17145710]; Gm20517 [HINT, HPRD, IntAct, SPIKE; PMID 14576168, 15175163, 15989967, 25281560, 33961781, 35271311, 17145710]; Med1 [HINT, SPIKE; PMID 14638676, 15175163, 15989967, 33961781, 35271311, 17145710]; Med10 [HINT, SPIKE; PMID 14576168, 14638676, 15175163, 24882805, 33961781, 35271311, 17145710]; Med11 [HINT, SPIKE; PMID 14576168, 14638676, 15175163, 33961781, 35271311, 17145710]; Med12 [HINT, SPIKE; PMID 15175163, 15989967, 26496610, 33961781, 35271311, 17145710]; Med13 [HINT, SPIKE; PMID 15175163, 15989967, 33961781, 35271311, 17145710]; Med14 [HINT, HPRD, SPIKE; PMID 15175163, 33707221, 33958484, 33961781, 35271311, 36201575, 14576168, 17145710]; Med15 [HINT, SPIKE; PMID 15175163, 33707221, 33958484, 33961781, 35271311, 36201575, 17145710]; Med16 [HINT, SPIKE; PMID 15175163, 33707221, 33958484, 33961781, 35271311, 36201575, 17145710]; Med17 [HINT, SPIKE; PMID 14576168, 14638676, 15175163, 15989967, 33961781, 35271311, 17145710]; Med18 [HINT, IntAct, SPIKE; PMID 14576168, 14638676, 15175163, 24882805, 33961781, 35271311, 17145710]; Med20 [HINT, HPRD, IntAct, SPIKE; PMID 14576168, 15175163, 15989967, 25281560, 33961781, 35271311, 17145710]; Med21 [HINT, SPIKE; PMID 15175163, 15989967, 33961781, 35271311, 17145710]; Med22 [HINT, IntAct, SPIKE; PMID 14638676, 15175163, 24882805, 33961781, 35271311, 17145710]; Med23 [HINT, SPIKE; PMID 15175163, 33961781, 35271311, 17145710]; Med24 [HINT, SPIKE; PMID 15175163, 33961781, 35271311, 17145710]; Med25 [HINT, SPIKE; PMID 15175163, 33961781, 35271311, 17145710]; Med26 [HINT, SPIKE; PMID 15175163, 21729782, 33961781, 35271311, 17145710]; Med27 [HINT, SPIKE; PMID 15175163, 33707221, 33958484, 33961781, 35271311, 36201575, 17145710]; Med28 [HINT, IntAct; PMID 15175163, 24882805, 33707221, 33958484, 33961781, 35271311, 36201575]; Med30 [HINT, SPIKE; PMID 15175163, 33707221, 33958484, 33961781, 35271311, 36201575, 17145710]; Med31 [HINT, SPIKE; PMID 14576168, 15175163, 33961781, 35271311, 17145710]; Med4 [HINT, SPIKE; PMID 14638676, 15175163, 25281560, 33961781, 35271311, 17145710]; Med6 [HINT, IntAct, SPIKE; PMID 14576168, 15175163, 24882805, 33961781, 35271311, 17145710]; Med7 [HINT, SPIKE; PMID 15175163, 33961781, 35271311, 17145710]; Med8 [HINT, SPIKE; PMID 14576168, 14638676, 15175163, 33961781, 35271311, 17145710]; Med9 [HINT, HPRD, SPIKE; PMID 14638676, 15175163, 33961781, 35271311, 17145710]; Polr2b [HINT, SPIKE; PMID 15175163, 35271311, 17145710]
- Binding partners, no direction known: Polr2c [HINT, SPIKE; PMID 15175163, 35271311, 17145710]; Polr2d [HINT, SPIKE; PMID 15175163, 35271311, 17145710]; Polr2e [HINT, SPIKE; PMID 15175163, 35271311, 17145710]; Polr2g [HINT, SPIKE; PMID 15175163, 26496610, 17145710]; Polr2j [HINT, SPIKE; PMID 15175163, 33961781, 17145710]; Usp47 [HPRD, SPIKE; PMID 14576168]; Zbtb9 [HINT, SPIKE; PMID 15175163, 33961781, 17145710]